Cysteine and methionine metabolism - Desulfovibrio desulfuricans ATCC 27774
KEGG pathway dds00270
Organism: Desulfovibrio desulfuricans ATCC 27774 (Prokaryotes > Bacteria > Thermodesulfobacteriota > Desulfovibrio)
The steps and any description are KEGG's general ones. This genome's genes are matched to them by orthology.
Class: Metabolism > Amino acid metabolism

[Cysteine biosynthesis, serine => cysteine (module M00021, complete in this genome)]
1. L-Serine <=> O-Acetyl-L-serine. L-Serine + Acetyl-CoA <=> O-Acetyl-L-serine + CoA (R00586, EC 2.3.1.30). Catalysed by serine O-acetyltransferase: Ddes_0279.
2. O-Acetyl-L-serine + Hydrogen sulfide => L-Cysteine. O-Acetyl-L-serine + Hydrogen sulfide <=> L-Cysteine + Acetate (R00897, EC 2.5.1.47). Catalysed by cysteine synthase: Ddes_0149.

[Methionine biosynthesis, aspartate => homoserine => methionine (module M00017, partly present)]
1. L-Aspartate => 4-Phospho-L-aspartate. ATP + L-Aspartate <=> ADP + 4-Phospho-L-aspartate (R00480, EC 2.7.2.4). Catalysed by aspartate kinase: Ddes_1141.
2. 4-Phospho-L-aspartate => L-Aspartate 4-semialdehyde. L-Aspartate 4-semialdehyde + Orthophosphate + NADP+ <=> 4-Phospho-L-aspartate + NADPH + H+ (R02291, EC 1.2.1.11). Catalysed by aspartate-semialdehyde dehydrogenase: Ddes_2274.
3. L-Aspartate 4-semialdehyde <=> L-Homoserine. L-Homoserine + NAD+ <=> L-Aspartate 4-semialdehyde + NADH + H+ (R01773, EC 1.1.1.3). Catalysed by homoserine dehydrogenase: Ddes_2314. Alternatively: L-Homoserine + NADP+ <=> L-Aspartate 4-semialdehyde + NADPH + H+ (R01775, EC 1.1.1.3). Catalysed by homoserine dehydrogenase: Ddes_2314.
4. L-Homoserine <=> O-Succinyl-L-homoserine. Succinyl-CoA + L-Homoserine <=> CoA + O-Succinyl-L-homoserine (R01777, EC 2.3.1.46). Catalysed by homoserine O-succinyltransferase/O-acetyltransferase: Ddes_1078.
5. O-Succinyl-L-homoserine => L-Cystathionine. Reaction R03260. No gene is listed for this step.
6. From the product of step 3: L-Homoserine => O-Phospho-L-homoserine. Reaction R01771. No gene is listed for this step.
7. O-Phospho-L-homoserine => L-Cystathionine. Reaction R13363. No gene is listed for this step.
8. L-Cystathionine => L-Homocysteine. Reaction R01286. No gene is listed for this step.
9. L-Homocysteine => L-Methionine. 5-Methyltetrahydrofolate + L-Homocysteine <=> Tetrahydrofolate + L-Methionine (R00946, EC 2.1.1.13). Catalysed by 5-methyltetrahydrofolate--homocysteine methyltransferase: Ddes_1442.

[Methionine degradation (module M00035, partly present)]
1. L-Methionine => S-Adenosyl-L-methionine. Orthophosphate + Diphosphate + S-Adenosyl-L-methionine <=> ATP + L-Methionine + H2O (R00177, EC 2.5.1.6). Catalysed by S-adenosylmethionine synthetase: Ddes_2287.
2. S-Adenosyl-L-methionine => S-Adenosyl-L-homocysteine. S-Adenosyl-L-methionine + DNA cytosine <=> S-Adenosyl-L-homocysteine + 5-Methylcytosine in DNA (R04858, EC 2.1.1.37). Catalysed by DNA (cytosine-5)-methyltransferase 1: Ddes_0271, Ddes_0272.
3. S-Adenosyl-L-homocysteine => L-Homocysteine. S-Adenosyl-L-homocysteine + H2O <=> Adenosine + L-Homocysteine (R00192, EC 3.13.2.1). Catalysed by adenosylhomocysteinase: Ddes_0039.
4. L-Serine + L-Homocysteine => L-Cystathionine. Reaction R01290. No gene is listed for this step.

[Further reactions]
* 5'-Methylthioadenosine => S-Methyl-5-thio-D-ribose 1-phosphate. 5'-Methylthioadenosine + Orthophosphate <=> Adenine + S-Methyl-5-thio-D-ribose 1-phosphate (R01402, EC 2.4.2.28). Catalysed by purine-nucleoside/S-methyl-5'-thioadenosine phosphorylase / adenosine deaminase: Ddes_0794.
* S-Methyl-5-thio-D-ribose 1-phosphate <=> S-Methyl-5-thio-D-ribulose 1-phosphate (R04420, EC 5.3.1.23). Catalysed by methylthioribose-1-phosphate isomerase: Ddes_2312.
* Methanethiol => L-Methionine. O-Acetyl-L-homoserine + Methanethiol <=> L-Methionine + Acetate (R00651, EC 2.5.1.49). Catalysed by O-acetylhomoserine (thiol)-lyase: Ddes_1040, Ddes_1468.
* 5'-Methylthioadenosine => 5'-S-Methyl-5'-thioinosine. 5'-Methylthioadenosine + H2O <=> 5'-S-Methyl-5'-thioinosine + Ammonia (R09660, EC 3.5.4.31). Catalysed by 5-methylthioadenosine/S-adenosylhomocysteine deaminase: Ddes_1931.
* S-Inosyl-L-homocysteine => S-Adenosyl-L-homocysteine. S-Adenosyl-L-homocysteine + H2O <=> S-Inosyl-L-homocysteine + Ammonia (R00193, EC 3.5.4.28). Catalysed by 5-methylthioadenosine/S-adenosylhomocysteine deaminase: Ddes_1931.
* L-Homoserine => O-Acetyl-L-homoserine. Acetyl-CoA + L-Homoserine <=> CoA + O-Acetyl-L-homoserine (R01776, EC 2.3.1.31). Catalysed by homoserine O-succinyltransferase/O-acetyltransferase: Ddes_1078.
* O-Acetyl-L-homoserine => L-Homocysteine. O-Acetyl-L-homoserine + Hydrogen sulfide <=> L-Homocysteine + Acetate (R01287, EC 2.5.1.49). Catalysed by O-acetylhomoserine (thiol)-lyase: Ddes_1040, Ddes_1468.
* O-Acetyl-L-homoserine => L-Homocysteine. O-Acetyl-L-homoserine + Thiosulfate + Thioredoxin + H+ <=> L-Homocysteine + Sulfite + Thioredoxin disulfide + Acetate (R02026). Catalysed by O-acetylhomoserine (thiol)-lyase: Ddes_1040, Ddes_1468.
* 2-Oxobutanoate <=> (S)-2-Aminobutanoate. (S)-2-Aminobutanoate + 2-Oxoglutarate <=> 2-Oxobutanoate + L-Glutamate (R10991, EC 2.6.1.42). Catalysed by branched-chain amino acid aminotransferase: Ddes_2143, Ddes_2275.
* 3-Sulfino-L-alanine => 3-Sulfinylpyruvate. 3-Sulfino-L-alanine + 2-Oxoglutarate <=> 3-Sulfinylpyruvate + L-Glutamate (R02619, EC 2.6.1.1). Catalysed by aspartate aminotransferase: Ddes_2245; aspartate aminotransferase: Ddes_2089.
* L-Cysteine <=> Mercaptopyruvate. L-Cysteine + 2-Oxoglutarate <=> Mercaptopyruvate + Glutamate (R00896, EC 2.6.1.1). Catalysed by aspartate aminotransferase: Ddes_2245; aspartate aminotransferase: Ddes_2089.
* L-Cysteate <=> 3-Sulfopyruvate. L-Cysteate + 2-Oxoglutarate <=> 3-Sulfopyruvate + L-Glutamate (R02433, EC 2.6.1.1). Catalysed by aspartate aminotransferase: Ddes_2245; aspartate aminotransferase: Ddes_2089.
* L-Cysteine <=> D-Cysteine (R00903, EC 5.1.1.10). Catalysed by amino-acid racemase: Ddes_0351.
* D-Cysteine => Pyruvate. D-Cysteine + H2O <=> Hydrogen sulfide + Ammonia + Pyruvate (R01874, EC 4.4.1.15). Catalysed by D-cysteine desulfhydrase: Ddes_0339.
* L-Serine => Dehydroalanine. L-Serine <=> Dehydroalanine + H2O (R00590, EC 4.3.1.17). Catalysed by L-serine dehydratase: Ddes_2309.
* O-Phospho-L-serine => L-Cysteine. O-Phospho-L-serine + Hydrogen sulfide <=> L-Cysteine + Orthophosphate (R07274, EC 2.5.1.47). Catalysed by cysteine synthase: Ddes_0149.
* (2R)-3-Sulfolactate => HSO3- + Pyruvate. (2R)-3-Sulfolactate <=> Pyruvate + HSO3- (R07633, EC 4.4.1.24). Catalysed by (2R)-sulfolactate sulfo-lyase subunit alpha: Ddes_2374; (2R)-sulfolactate sulfo-lyase subunit beta: Ddes_2375.

[Modules complete in this genome]
* Cysteine biosynthesis, serine => cysteine (M00021)
